Clusters of the STRING functional association network
Organism: Pan troglodytes

Mixed, incl. RHO GTPases Activate ROCKs, and Formin, FH2 domain: ACTA1, CK820_G0023253, CFL2, SETD3, EVL, PFN1, SSH2, FMNL1, PFN4, DSTN, PDXP, PFN2, WDR1, JMY, DBNL, ACTL7A, GSN, ACTRT1, LMOD2, RAPH1, LIMK2, ENAH, NAA80, ACTB, ENSPTRP00000061448, PFN3, FMN1, ENSPTRP00000064849, ENSPTRP00000066220, TES, DIAPH2, ENSPTRP00000070303, ENSPTRP00000070878, RHOC, FMN2, DIAPH1, LOC100611742, CAP2, ENSPTRP00000077428, DBNL-2, SPIRE1, LIMK1-2, SSH3, ACTG1, ENSPTRP00000081955, FMNL3, SPIRE2, ENSPTRP00000084862, FMNL2, CFL1, ENSPTRP00000087688, ENSPTRP00000088582, ENSPTRP00000089530, SSH1, VASP, ENSPTRP00000091771, LIMK1
Mixed, incl. Formin, FH2 domain, and Modification of postsynaptic actin cytoskeleton: ACTA1, CK820_G0023253, SETD3, EVL, PFN1, FMNL1, PFN4, PFN2, JMY, ACTL7A, GSN, LMOD2, RAPH1, ENAH, NAA80, ACTB, ENSPTRP00000061448, PFN3, FMN1, ENSPTRP00000064849, TES, DIAPH2, ENSPTRP00000070303, ENSPTRP00000070878, RHOC, FMN2, DIAPH1, SPIRE1, ACTG1, ENSPTRP00000081955, FMNL3, SPIRE2, FMNL2, ENSPTRP00000088582, VASP
Mixed, incl. Diaphanous FH3 Domain, and Modification of postsynaptic actin cytoskeleton: ACTA1, SETD3, EVL, PFN1, FMNL1, PFN4, PFN2, ACTL7A, GSN, LMOD2, RAPH1, ENAH, NAA80, ACTB, ENSPTRP00000061448, PFN3, ENSPTRP00000064849, TES, DIAPH2, ENSPTRP00000070303, ENSPTRP00000070878, RHOC, DIAPH1, ACTG1, ENSPTRP00000081955, FMNL3, FMNL2, ENSPTRP00000088582, VASP
Mixed, incl. Diaphanous FH3 Domain, and Modification of postsynaptic actin cytoskeleton: ACTA1, SETD3, PFN1, FMNL1, PFN4, PFN2, GSN, LMOD2, NAA80, ACTB, PFN3, ENSPTRP00000064849, DIAPH2, ENSPTRP00000070303, ENSPTRP00000070878, RHOC, DIAPH1, ACTG1, ENSPTRP00000081955, FMNL3, FMNL2, ENSPTRP00000088582
Profilin, and Diaphanous FH3 Domain: PFN1, FMNL1, PFN4, PFN2, ACTB, PFN3, DIAPH2, RHOC, DIAPH1, ENSPTRP00000081955, FMNL3, FMNL2
Profilin, and Diaphanous, GTPase-binding domain superfamily: PFN1, PFN4, PFN2, ACTB, PFN3, DIAPH2, DIAPH1
Mixed, incl. Structural constituent of postsynaptic actin cytoskeleton, and Regulation of protein processing in phagocytic vesicle: ACTA1, GSN, LMOD2, ENSPTRP00000064849, ACTG1, ENSPTRP00000088582
VASP tetramerisation, and APBB1IP, PH domain: EVL, RAPH1, ENAH, ENSPTRP00000061448, VASP
Formin-nucleated actin cable assembly: CK820_G0023253, FMN1, FMN2, SPIRE1, SPIRE2
Mixed, incl. Actin filament fragmentation, and Slingshot, N-terminal: CFL2, SSH2, DSTN, PDXP, WDR1, DBNL, ACTRT1, LIMK2, ENSPTRP00000066220, LOC100611742, CAP2, ENSPTRP00000077428, DBNL-2, LIMK1-2, SSH3, ENSPTRP00000084862, CFL1, ENSPTRP00000087688, ENSPTRP00000089530, SSH1, ENSPTRP00000091771, LIMK1
Actin filament fragmentation, and Slingshot, N-terminal: CFL2, SSH2, DSTN, PDXP, LIMK2, LIMK1-2, SSH3, CFL1, ENSPTRP00000089530, SSH1, ENSPTRP00000091771, LIMK1
Slingshot, N-terminal, and ADF/Cofilin: CFL2, SSH2, LIMK2, LIMK1-2, SSH3, CFL1, SSH1
Adenylate cyclase associated (CAP) N terminal, and Podosome assembly: DBNL, LOC100611742, CAP2, ENSPTRP00000077428, DBNL-2, ENSPTRP00000087688
Mixed, incl. Calponin repeat, and Calponin family repeat: CK820_G0053598, LOC744297, TAGLN3, ENSPTRP00000072422, TAGLN2, ENSPTRP00000090508
Mixed, incl. GBD domain binding, and Chromatin insulator sequence binding: ACTRT2, PRMT7, ZNF221, TMEM247, CTCFL, ZFAND2A, RHOQ
Formin Homology 2 Domain, and Nuclear migration along microtubule: CBLN4, FHDC1, FHOD1, GRID2IP, TMEM201
Guanine nucleotide exchange factor for Rho/Rac/Cdc42-like GTPases, and D5 dopamine receptor binding: PLEKHG6, CGNL1, GNA13, ARHGEF1, ARHGEF4, RHOA, PLEKHG4B, ARHGEF28, RASGRF2, ARHGEF37, GNA12, ARHGEF39, SUSD3, FGD1, PLEKHG5, AKAP13, ARHGEF18, ARHGEF15, ARHGEF40, RND3, C12H12orf74, ARHGEF12, FGD3, CK820_G0050308, PLEKHG7, ARHGEF2, CGN, GPM6A, RASGRF1, TIAM2, DIRAS3, SPATA13, ARHGEF17, ARHGEF11, MCF2L
Guanine nucleotide exchange factor for Rho/Rac/Cdc42-like GTPases, and D5 dopamine receptor binding: PLEKHG6, CGNL1, GNA13, ARHGEF1, ARHGEF4, RHOA, PLEKHG4B, ARHGEF28, RASGRF2, ARHGEF37, GNA12, ARHGEF39, PLEKHG5, AKAP13, ARHGEF18, ARHGEF15, ARHGEF40, RND3, C12H12orf74, ARHGEF12, CK820_G0050308, PLEKHG7, ARHGEF2, CGN, RASGRF1, DIRAS3, SPATA13, ARHGEF17, ARHGEF11, MCF2L
ARHGEF1-like, PH domain, and Guanine nucleotide exchange factor for Rho/Rac/Cdc42-like GTPases: PLEKHG6, CGNL1, GNA13, ARHGEF1, ARHGEF4, RHOA, PLEKHG4B, ARHGEF28, RASGRF2, GNA12, PLEKHG5, AKAP13, ARHGEF18, ARHGEF15, RND3, ARHGEF12, CK820_G0050308, ARHGEF2, CGN, RASGRF1, DIRAS3, SPATA13, ARHGEF17, ARHGEF11
Mixed, incl. ARHGEF1-like, PH domain, and D5 dopamine receptor binding: PLEKHG6, GNA13, ARHGEF1, ARHGEF4, RHOA, PLEKHG4B, ARHGEF28, RASGRF2, GNA12, PLEKHG5, AKAP13, ARHGEF15, RND3, ARHGEF12, RASGRF1, DIRAS3, SPATA13, ARHGEF17, ARHGEF11
ARHGEF1-like, PH domain, and D5 dopamine receptor binding: GNA13, ARHGEF1, RHOA, ARHGEF28, GNA12, PLEKHG5, AKAP13, RND3, ARHGEF12, ARHGEF17, ARHGEF11
Formation of translation preinitiation complex, and Protein phosphatase 1 regulatory subunit 26 N-terminus: NAP1L5, PPP1R26, MCTS1, DENR, ENSPTRP00000063298, LOC104003569, ENSPTRP00000091664
Regulator of G protein signalling-like domain, and D5 dopamine receptor binding: GNA13, ARHGEF1, RHOA, GNA12, ARHGEF12, ARHGEF11
Mixed, incl. Negative regulation of synapse maturation, and Ras guanine-nucleotide exchange factor, conserved site: PLEKHG6, PLEKHG4B, RASGRF2, ARHGEF15, RASGRF1, DIRAS3
Protein localization to cell-cell junction, and ARHGEF1-like, PH domain: CGNL1, ARHGEF18, CK820_G0050308, ARHGEF2, CGN
Mixed, incl. Tight junction interactions, and Angiomotin: PATJ, GPSM2, AMOTL1, LNX2, RHOJ, MPP5, PARD6A, NXN, PARD6G, CRB3, PARD3B, WWC1, AMOT, LLGL1, CRB2, PARD3, MPP7, CRB1, INSC, EPB41L5, PRKCI, FRMD6, FRMPD4, NF2, MPDZ, CDC42, CK820_G0040570, PARD6B, ENSPTRP00000086173, AMOTL2, CK820_G0040570-2
Mixed, incl. PAR polarity complex, and PB1 domain: GPSM2, LNX2, RHOJ, PARD6A, PARD6G, PARD3B, LLGL1, PARD3, MPP7, INSC, PRKCI, FRMPD4, CDC42, CK820_G0040570, PARD6B, ENSPTRP00000086173, CK820_G0040570-2
Mixed, incl. PAR polarity complex, and Partitioning defective protein 6, PB1 domain: RHOJ, PARD6A, PARD6G, LLGL1, PARD3, PRKCI, CDC42, CK820_G0040570, PARD6B, ENSPTRP00000086173, CK820_G0040570-2
PAR polarity complex, and Storage vacuole: PARD6A, PARD3, PRKCI, CDC42, PARD6B
Mixed, incl. Angiomotin, and Subapical complex: PATJ, AMOTL1, MPP5, NXN, CRB3, WWC1, AMOT, CRB2, CRB1, EPB41L5, FRMD6, NF2, MPDZ, AMOTL2
Subapical complex, and Establishment or maintenance of polarity of embryonic epithelium: PATJ, MPP5, CRB3, CRB2, CRB1
Angiomotin, and L27-2: AMOTL1, AMOT, NF2, MPDZ, AMOTL2
Mostly uncharacterized, incl. Tyrosine-protein phosphatase non-receptor type 12/18/22, and ATPase, AFG1-like: TBC1D10C, CK820_G0036696, TRAF4, TACO1, HELZ, PSTPIP2, MUSTN1, PTPN12, SASH3, OPTC, MYO1F, KRT222, RASAL3, TGFB1I1, CK820_G0000578, ARHGAP9, PTPN18
Mixed, incl. Tyrosine-protein phosphatase non-receptor type 12/18/22, and Unconventional myosin-Ie/If, SH3 domain: CK820_G0036696, HELZ, PSTPIP2, PTPN12, OPTC, MYO1F, PTPN18
Mixed, incl. Leupaxin/Paxillin/TGFB1I1, and Positive regulation of proteoglycan biosynthetic process: TRAF4, TACO1, MUSTN1, KRT222, TGFB1I1
Mostly uncharacterized, incl. Scrib-APC-beta-catenin complex, and Polo kinase kinase: ARHGEF16, JTB, RIT1, RALGPS2, SLK, SERPIND1, LZTR1, LRRC74B, GAB4, SLC37A2, SCRIB, RIMBP3C, RIT2, RGSL1, TEX35, ENSPTRP00000091791, SCRIB-2
Scrib-APC-beta-catenin complex, and Polo kinase kinase: ARHGEF16, SLK, SLC37A2, SCRIB, SCRIB-2
Mixed, incl. Benzodiazepine receptor binding, and GRB2-associated-binding protein 1-4-like: SERPIND1, LZTR1, LRRC74B, GAB4, RIMBP3C
Translation elongation factor EF1A, eukaryotic/archaeal, and Response to diamide: EEF1A2, EEF1A1, GFAP, LOC100611321, HSF1
c-Kit-binding domain, and Negative regulation of high voltage-gated calcium channel activity: SPRED1, SPRED3-2, NUDT6, SPRED2, REM1-2, SPRED3
